Chromatin organisation > post-translational histone modification > histone acetylation > NuA4 histone acetyltransferase complex > TINTIN module > methylation reader component MRG
Marchantia polymorpha, MapMan bin assignment (MapMan store resource 538)

Identifier: 12.3.2.1.3.2
Parent bin: Chromatin organisation > post-translational histone modification > histone acetylation > NuA4 histone acetyltransferase complex > TINTIN module

Genes assigned to this bin (1):
- mapoly0072s0079
